Fatty acid activation in Noviherbaspirillum humi U15
Subsystem of EMBL GEMs Noviherbaspirillum humi U15, a genome-scale metabolic model of Noviherbaspirillum humi U15. It holds 3 reactions and 4 genes.
The model file names no subsystems; reactions are grouped by the subsystem or pathway that their identifiers have in BiGG, VMH, KEGG or MetaCyc, so a group may be only a fragment of its pathway.

- ATP + Coenzyme A + Hexadecanoate (n-C16:0) => AMP + Palmitoyl-CoA (n-C16:0CoA) + Diphosphate in the cytosol. Fatty acid  CoA ligase  hexadecanoate (EC 6.2.1.3), encoded by WP_089397292.1 or WP_089397482.1 or WP_089397509.1 or WP_089400242.1.
- ATP + Coenzyme A + Hexadecenoate (n-C16:1) => AMP + Hexadecenoyl-CoA (n-C16:1CoA) + Diphosphate in the cytosol. Fatty acid  CoA ligase  hexadecenoate, encoded by WP_089397482.1 or WP_089397509.1 or WP_089400242.1.
- ATP + Coenzyme A + Octadecenoate (n-C18:1) => AMP + Octadecenoyl-CoA (n-C18:1CoA) + Diphosphate in the cytosol. Fatty acid  CoA ligase  octadecenoate, encoded by WP_089397482.1 or WP_089397509.1 or WP_089400242.1.